RNA biosynthesis > transcriptional activation > bZIP superfamily > bZIP transcription factor
Arabidopsis thaliana, MapMan bin assignment (Mercator4 X4, Ensembl Plants 39)

Identifier: 15.7.4.1
Parent bin: RNA biosynthesis > transcriptional activation > bZIP superfamily

Genes assigned to this bin (74):
UNE4, GBF1, AT2G21235, AT4G38900, OBF5, bZIP3, TGA9, ABF2, bZIP75, BZIP61, BZIP9, bZIP23, BZO2H1, bZIP52, AT2G12900, bZIP4, bZIP6, BZIP27, DPBF2, BZIP17, EEL, TGA1, AT1G58110, AT1G19490, ABF4,
BZIP49, GBF4, GBF3, FD, AT2G31370, AT4G06598, BZIP25, BZIP24, bZIP, bZIP58, TGA4, AREB3, AT2G21230, AT5G07160, VIP1, TGA6, bZIP43, GBF2, BZIP60, TGA7, bZIP70, AT1G06070, BZIP53, bZIP48, ABF1,
HYH, PAN, bZIP7, AT2G13150, TGA3, BZO2H3, GBF6, TGA10, AT5G42910, AT2G40620, bZIP5, bZIP68, bZIP19, BZIP28, AT5G44080, HY5, ABI5, AT5G04840, BZIP34, ABF3, bZIP2, bZIP44, AHBP-1B, bZIP1
